LOC105156788 targets
Sesamum indicum, PlantRegMap

Product: trihelix transcription factor GT-4
Method: promoter scan with the factor's binding motif, no further support

Genes with the motif in their promoter (166):
LOC105175191, LOC105156980, LOC105168034, LOC105178279, LOC105175247, LOC105169504, LOC105167529, LOC105165691, LOC105169485, LOC105163147, LOC105175577, LOC105173782, LOC105156677, LOC105179028, LOC105160762, LOC105168300, LOC105158615, LOC105164679, LOC105172865, LOC105158740, LOC105176898, LOC105156492, LOC105178928, LOC105165270, LOC105160639,
LOC105177234, LOC105167237, LOC105165449, LOC105176890, LOC105162044, LOC105169639, LOC105172726, LOC105157477, TRNAD-GUC, TRNAR-UCU, LOC105171591, LOC105170356, LOC105156782, LOC105155693, LOC105167363, LOC105156088, LOC105163950, LOC105170521, LOC105174172, LOC105177249, LOC105159574, LOC105160763, LOC105174950, LOC105165560, LOC105169857,
LOC105164587, LOC105167681, LOC105170648, LOC105171099, LOC105165930, LOC105162839, LOC105167973, LOC105172860, LOC105179368, LOC105172984, LOC105163489, LOC105169263, LOC105157587, LOC105169190, LOC105165455, LOC105155720, LOC105164616, LOC105176255, LOC105157825, LOC105176544, LOC105172202, LOC105157794, TRNAH-GUG, LOC105158630, LOC105180262,
LOC105156155, LOC105162257, LOC105166452, LOC105159684, LOC105172703, LOC105169351, LOC105164098, LOC105159035, LOC105175052, LOC105168061, LOC105167495, LOC105164029, LOC105165435, LOC105160960, LOC105175666, LOC105169066, TRNAN-GUU, LOC105171179, LOC105174868, LOC105164014, LOC105177173, LOC105169016, LOC105165445, LOC105164451, LOC105171567,
LOC105175424, LOC105161704, LOC105160760, LOC105167133, LOC105178842, LOC105178485, LOC105163652, LOC105157678, LOC105161630, LOC105165118, LOC105156245, LOC105163057, LOC105168736, LOC105177543, LOC105159230, LOC105165412, LOC105176931, LOC105167945, TRNAS-GCU, LOC105169591, LOC105157744, LOC105179922, LOC105172562, LOC105162813, LOC105176217,
LOC105178638, LOC105167655, LOC105162174, LOC105158940, LOC105169549, LOC105155900, LOC105167584, LOC105155512, LOC105165314, LOC105173016, LOC105167290, LOC105155423, LOC105178611, LOC105165503, LOC105156251, LOC105173252, LOC105159870, LOC105175010, LOC105175914, LOC105159587, LOC105174204, LOC105168770, LOC105162360, LOC105155198, LOC105157559,
LOC105168446, LOC105168476, LOC105158031, LOC105159168, LOC105178308, LOC105179982, LOC105175018, LOC105160184, LOC105160263, LOC105180236, LOC105177895, LOC105177201, LOC105178663, LOC105169373, LOC105175407, LOC105172704
